A KEGG organism pathway
Organism: Mycobacterium tuberculosis H37Rv (Prokaryotes > Bacteria > Actinomycetota > Mycobacterium)
Genes are placed on KEGG's reference pathway by orthology. The organism may not use every step.

[Reactions]
1,2-Dichloroethane => 2-Chloroethanol. 1,2-Dichloroethane + H2O <=> 2-Chloroethanol + Hydrochloric acid (R05284, EC 3.8.1.5). Catalysed by haloalkane dehalogenase: Rv1833c, Rv2296, dhaA (Rv2579).
Chloroacetaldehyde => Chloroacetic acid. Chloroacetaldehyde + NAD+ + H2O <=> Chloroacetic acid + NADH + H+ (R05286, EC 1.2.1.3). Catalysed by aldehyde dehydrogenase (NAD+): Rv0147, Rv0223c, aldA (Rv0768).
trans-1,3-Dichloropropene => trans-3-Chloro-2-propene-1-ol. trans-1,3-Dichloropropene + H2O <=> trans-3-Chloro-2-propene-1-ol + Hydrochloric acid (R05367, EC 3.8.1.5). Catalysed by haloalkane dehalogenase: Rv1833c, Rv2296, dhaA.
trans-3-Chloro-2-propene-1-ol => trans-3-Chloroallyl aldehyde. trans-3-Chloro-2-propene-1-ol + NAD+ <=> trans-3-Chloroallyl aldehyde + NADH + H+ (R05233, EC 1.1.1.1). Catalysed by alcohol dehydrogenase: adh (Rv1530); S-(hydroxymethyl)glutathione dehydrogenase / alcohol dehydrogenase: adhB (Rv0761c); alcohol dehydrogenase, propanol-preferring: adhA (Rv1862).
trans-3-Chloroallyl aldehyde => trans-3-Chloroacrylic acid. trans-3-Chloroallyl aldehyde + H2O <=> trans-3-Chloroacrylic acid + 2 H+ (R05237, EC 1.2.1.3). Catalysed by aldehyde dehydrogenase (NAD+): Rv0147, Rv0223c, aldA.
cis-1,3-Dichloropropene => cis-3-Chloro-2-propene-1-ol. cis-1,3-Dichloropropene + H2O <=> cis-3-Chloro-2-propene-1-ol + Hydrochloric acid (R05368, EC 3.8.1.5). Catalysed by haloalkane dehalogenase: Rv1833c, Rv2296, dhaA.
cis-3-Chloro-2-propene-1-ol => cis-3-Chloroallyl aldehyde. cis-3-Chloro-2-propene-1-ol + NAD+ <=> cis-3-Chloroallyl aldehyde + NADH + H+ (R05234, EC 1.1.1.1). Catalysed by alcohol dehydrogenase: adh; S-(hydroxymethyl)glutathione dehydrogenase / alcohol dehydrogenase: adhB; alcohol dehydrogenase, propanol-preferring: adhA.
cis-3-Chloroallyl aldehyde => cis-3-Chloroacrylic acid. cis-3-Chloroallyl aldehyde + H2O <=> cis-3-Chloroacrylic acid + 2 H+ (R05238, EC 1.2.1.3). Catalysed by aldehyde dehydrogenase (NAD+): Rv0147, Rv0223c, aldA.

[Compounds on the reference map, across all species]
CO2; Acetyl-CoA; Glyoxylate; Formate; Formaldehyde; Acetaldehyde; Glycolate; Oxalate; 3-Oxopropanoate; CO; Ethylene glycol; Acetylene; Dichloromethane; Ethylene; Ethylene oxide; trans-1,3-Dichloropropene; cis-1,3-Dichloropropene; trans-3-Chloro-2-propene-1-ol; cis-3-Chloro-2-propene-1-ol; trans-3-Chloroallyl aldehyde; trans-3-Chloroacrylic acid; cis-3-Chloroacrylic acid; 1,2-Dichloroethane; 2-Chloroethanol; Chloroacetaldehyde; Chloroacetic acid; Tetrachloroethene; Trichloroethene; trans-1,2-Dichloroethene; cis-1,2-Dichloroethene; Vinyl chloride; Trichloroethanol; TCE epoxide; Dichloroacetate; Trichloroacetate; Chloral; cis-3-Chloroallyl aldehyde; 1,1,1-Trichloroethane; 1,1-Dichloroethane; Chloroethane; Chloroethylene oxide; 2-Hydroxyethyl-CoM; 2-Chloro-2-hydroxyethyl-CoM

The pathway described above: Chloroalkane and chloroalkene degradation - Mycobacterium tuberculosis H37Rv
KEGG pathway mtu00625
Class: Metabolism > Xenobiotics biodegradation and metabolism

[Related pathways]
Pyruvate metabolism; Glyoxylate and dicarboxylate metabolism; Methane metabolism

[References]
Muller JA et al. Molecular identification of the catabolic vinyl chloride reductase from Dehalococcoides sp. strain VS and its environmental distribution. Appl Environ Microbiol 70:4880-8 (2004) doi:10.1128/AEM.70.8.4880-4888.2004
Lee PK et al. Reductive dehalogenase gene expression as a biomarker for physiological activity of Dehalococcoides spp. Appl Environ Microbiol 72:6161-8 (2006) doi:10.1128/AEM.01070-06
Torz M and Beschkov V. Biodegradation of monochloroacetic acid used as a sole carbon and energy source by Xanthobacter autotrophicus GJ10 strain in batch and continuous culture. Biodegradation 16:423-33 (2005) doi:10.1007/s10532-004-3614-8
Hage JC and Hartmans S. Monooxygenase-mediated 1,2-dichloroethane degradation by Pseudomonas sp. strain DCA1. Appl Environ Microbiol 65:2466-70 (1999) doi:10.1128/AEM.65.6.2466-2470.1999
Poelarends GJ et al. Degradation of 1,3-dichloropropene by pseudomonas cichorii 170. Appl Environ Microbiol 64:2931-6 (1998) PMID:9687453
Sun B et al. Microbial dehalorespiration with 1,1,1-trichloroethane. Science 298:1023-5 (2002) doi:10.1126/science.1074675
Hashimoto A et al. Degradation pathways of trichloroethylene and 1,1,1-trichloroethane by Mycobacterium sp. TA27. Biosci Biotechnol Biochem 66:385-90 (2002) doi:10.1271/bbb.66.385
Newman LM and Wackett LP. Fate of 2,2,2-trichloroacetaldehyde (chloral hydrate) produced during trichloroethylene oxidation by methanotrophs. Appl Environ Microbiol 57:2399-402 (1991) PMID:1768109
Newman LM and Wackett LP. Trichloroethylene oxidation by purified toluene 2-monooxygenase: products, kinetics, and turnover-dependent inactivation. J Bacteriol 179:90-6 (1997) PMID:8981984
